# Vesicle trafficking > exocytic trafficking > secretory vesicle trafficking > ECHIDNA-YIP trafficking complex > component ECHIDNA

Organism: Fragaria vesca
Source: MapMan bin assignment (PLAZA 5.0)

Genes assigned to this bin (1):
- FvH4_5g30460

Identifier: 22.5.3.2.1
Parent bin: Vesicle trafficking > exocytic trafficking > secretory vesicle trafficking > ECHIDNA-YIP trafficking complex
